One subsystem of EMBL GEMs Psychroflexus halocasei DSM 23581, a genome-scale metabolic model of Psychroflexus halocasei DSM 23581: 45 reactions and 20 genes.
The model file names no subsystems; reactions are grouped by the subsystem or pathway that their identifiers have in BiGG, VMH, KEGG or MetaCyc, so a group may be only a fragment of its pathway.

reaction | equation | compartment | EC | gene rule | PMID
3-deoxy -D-manno-octulosonic -acid 8-phosphate synthase | D-Arabinose 5-phosphate + H2O + Phosphoenolpyruvate → 3-Deoxy-D-manno-octulosonate 8-phosphate + Phosphate | cytosol | 2.5.1.55 | WP_093240236.1 | -
3-deoxy-manno-octulosonate-8-phosphatase | H2O + 3-Deoxy-D-manno-octulosonate 8-phosphate → 3-Deoxy-D-manno-2-octulosonate + Phosphate | cytosol | 3.1.3.45 | WP_093241884.1 | -
3-deoxy-manno-octulosonate cytidylyltransferase | CTP + 3-Deoxy-D-manno-2-octulosonate → CMP-3-deoxy-D-manno-octulosonate + Diphosphate | cytosol | 2.7.7.38 | WP_093241110.1 | -
3-deoxy-D-manno-octulosonic acid transferase | CMP-3-deoxy-D-manno-octulosonate + 2,3,2'3'-Tetrakis(beta-hydroxymyristoyl)-D-glucosaminyl-1,6-beta-D-glucosamine 1,4'-bisphosphate → CMP + H+ + KDO-lipid IV(A) | cytosol | 2.4.99.12 | WP_093241026.1 | -
3-deoxy-D-manno-octulosonic acid transferase | CMP-3-deoxy-D-manno-octulosonate + KDO-lipid IV(A) → CMP + H+ + KDO(2)-lipid IV(A) | cytosol | 2.4.99.13 | WP_093241026.1 | -
Endotoxin Synthesis (lauroyl transferase) | Dodecanoyl-ACP (n-C12:0ACP) + KDO(2)-lipid IV(A) → Acyl carrier protein + KDO(2)-lipid IV(A) with laurate | cytosol | 2.3.1.241 | WP_093239002.1 | -
UDP-N-acetylglucosamine acyltransferase | (R)-3-Hydroxytetradecanoyl-[acyl-carrier protein] + UDP-N-acetyl-D-glucosamine ⇌ Acyl carrier protein + UDP-3-O-(3-hydroxytetradecanoyl)-N-acetylglucosamine | cytosol | 2.3.1.129 | WP_093241566.1 or (WP_093238670.1 and WP_093241566.1) | -
UDP-2-N-acetylglucose-2,3-diamine acyltransferase | (R)-3-Hydroxytetradecanoyl-[acyl-carrier protein] + UDP-2-N-acetylglucose-2,3-diamine ⇌ Acyl carrier protein + H+ + UDP-3-N-(3-hydroxytetradecanoyl)-2-N-acetylglucosediamine | cytosol | - | WP_093241566.1 | -
UDP-3-N-2-N-acetylglucosediamine deacetylase | H2O + UDP-3-N-(3-hydroxytetradecanoyl)-2-N-acetylglucosediamine → Acetate + UDP-3-N-(3-hydroxytetradecanoyl)-glucose-2,3-diamine | cytosol | - | - | -
UDP-3-N-(3-hydroxymyristoyl)glucosediamine 2-N-acyltransferase | (R)-3-Hydroxytetradecanoyl-[acyl-carrier protein] + UDP-3-N-(3-hydroxytetradecanoyl)-glucose-2,3-diamine → Acyl carrier protein + H+ + UDP-2,3-bis(3-hydroxytetradecanoyl)glucosediamine | cytosol | - | WP_093241574.1 | -
Lipid A disaccaride synthase (glucosediaminyl) | 2,3-Bis(3-hydroxytetradecanoyl)-beta-D-glucosediamine 1-phosphate + UDP-2,3-bis(3-hydroxytetradecanoyl)glucosediamine → H+ + UDP + Lipid A Disaccharide (glucosediaminyl) | cytosol | - | WP_093238402.1 | -
Tetraacyldisaccharide 4'kinase (glucosediaminyl) | ATP + Lipid A Disaccharide (glucosediaminyl) → ADP + H+ + 2,3,2'3'-Tetrakis(beta-hydroxymyristoyl)-D-glucosaminyl-1,6-beta-D-glucosediaminyl 1,4'-bisphosphate | cytosol | - | WP_093240994.1 | -
3-deoxy-D-manno-octulosonic acid transferase (glucosediaminyl) | CMP-3-deoxy-D-manno-octulosonate + 2,3,2'3'-Tetrakis(beta-hydroxymyristoyl)-D-glucosaminyl-1,6-beta-D-glucosediaminyl 1,4'-bisphosphate → CMP + H+ + KDO-lipid IV(A) (glucosediaminyl) | cytosol | - | WP_093241026.1 | -
3-deoxy-D-manno-octulosonic acid transferase (glucosediaminyl) | CMP-3-deoxy-D-manno-octulosonate + KDO-lipid IV(A) (glucosediaminyl) → CMP + H+ + KDO(2)-lipid IV(A) (glucosediaminyl) | cytosol | - | WP_093241026.1 | -
Endotoxin Synthesis (lauroyl transferase) (glucosediaminyl) | Dodecanoyl-ACP (n-C12:0ACP) + KDO(2)-lipid IV(A) (glucosediaminyl) → Acyl carrier protein + KDO(2)-lipid IV(A) with laurate (glucosediaminyl) | cytosol | - | - | -
Endotoxin Synthesis (myristoyl transferase) (glucosediaminyl) | Myristoyl-ACP (n-C14:0ACP) + KDO(2)-lipid IV(A) with laurate (glucosediaminyl) → Acyl carrier protein + KDO(2)-lipid (A) (glucosediaminyl) | cytosol | - | - | -
Heptosyltransferase I (LPS core synthesis) (glucosediaminyl) | ADP-L-glycero-D-manno-heptose + KDO(2)-lipid (A) (glucosediaminyl) → ADP + H+ + Heptosyl-kdo2-lipidA (glucosediaminyl) | cytosol | - | - | -
Heptosyltransferase II (LPS core synthesis) (glucosediaminyl) | ADP-L-glycero-D-manno-heptose + Heptosyl-kdo2-lipidA (glucosediaminyl) → ADP + H+ + Heptosyl-heptosyl-kdo2-lipidA (glucosediaminyl) | cytosol | - | WP_093238318.1 | -
Glucosyltransferase (LPS core synthesis) (glucosediamine) (glucosyl-(1->4Hep1)-heptosyl-(1->3)-heptosyl-(1->5)-kdo2-lipidA) | UDPglucose + Heptosyl-heptosyl-kdo2-lipidA (glucosediaminyl) → H+ + UDP + Glucosyl-heptosyl-heptosyl-kdo2-lipidA (glucosediamine) | cytosol | - | WP_093239480.1 | -
Heptosyltransferase (LPS core synthesis) (glucosediamine) (heptosyl-(1->3Hep2)-glucosyl-(1->4Hep1)-heptosyl-(1->3)-heptosyl-(1->5)-kdo2-lipidA) | ADP-L-glycero-D-manno-heptose + Glucosyl-heptosyl-heptosyl-kdo2-lipidA (glucosediamine) → ADP + H+ + Heptosyl-glucosyl-heptosyl-heptosyl-kdo2-lipidA (glucosediamine) | cytosol | - | - | -
Geobacter metallireucens modelified lipid A transport via ABC system (periplasm) | ATP [cytosol] + H2O [cytosol] + Heptosyl-glucosyl-heptosyl-heptosyl-kdo2-lipidA (glucosediamine) [cytosol] → ADP [cytosol] + H+ [cytosol] + Phosphate [cytosol] + Heptosyl-glucosyl-heptosyl-heptosyl-kdo2-lipidA (glucosediamine) [periplasm] | several | - | WP_093242214.1 | -
4-amino-4-deoxy-L-arabinotransferase (LPS lipid A modification, periplasmic face of membrane)) | Undecaprenyl phosphate-4-amino-4-deoxy-L-arabinose + Heptosyl-glucosyl-heptosyl-heptosyl-kdo2-lipidA (glucosediamine) → Undecaprenyl phosphate + 4-Amino-4-deoxy-L-arabinose modified core oligosaccharide lipid A (G. metallireducens, variant 2) | periplasm | - | - | -
G. metallireducens core lipid A transport via ABC system (periplasm to extracellular) | ATP [cytosol] + H2O [cytosol] + 4-Amino-4-deoxy-L-arabinose modified core oligosaccharide lipid A (G. metallireducens, variant 2) [periplasm] → ADP [cytosol] + H+ [cytosol] + Phosphate [cytosol] + 4-Amino-4-deoxy-L-arabinose modified core oligosaccharide lipid A (G. metallireducens, variant 2) [extracellular space] | several | - | - | -
Undecaprenyl phosphate transport (cytoplasm to periplasm) | Undecaprenyl phosphate [periplasm] → Undecaprenyl phosphate [cytosol] | several | - | - | -
UDP-N-2,N-3-di-(3-hydroxyacyl)glucosediamine pyrophosphatase | H2O + UDP-2,3-bis(3-hydroxytetradecanoyl)glucosediamine → 2 H+ + UMP + 2,3-Bis(3-hydroxytetradecanoyl)-beta-D-glucosediamine 1-phosphate | cytosol | - | WP_093244289.1 | -
UDP-3-O-acetylglucosamine deacetylase | H2O + UDP-3-O-(3-hydroxytetradecanoyl)-N-acetylglucosamine → Acetate + UDP-3-O-(3-hydroxytetradecanoyl)-D-glucosamine | cytosol | 3.5.1.108 | WP_093241570.1 | -
UDP-3-O-(3-hydroxymyristoyl)glucosamine acyltransferase | (R)-3-Hydroxytetradecanoyl-[acyl-carrier protein] + UDP-3-O-(3-hydroxytetradecanoyl)-D-glucosamine → Acyl carrier protein + H+ + UDP-2,3-bis(3-hydroxytetradecanoyl)glucosamine | cytosol | 2.3.1.191 | WP_093241574.1 | -
Lipid A disaccaride synthase | 2,3-Bis(3-hydroxytetradecanoyl)-beta-D-glucosaminyl 1-phosphate + UDP-2,3-bis(3-hydroxytetradecanoyl)glucosamine → H+ + Lipid A Disaccharide + UDP | cytosol | 2.4.1.182 | WP_093238402.1 | -
Tetraacyldisaccharide 4'kinase | ATP + Lipid A Disaccharide → ADP + H+ + 2,3,2'3'-Tetrakis(beta-hydroxymyristoyl)-D-glucosaminyl-1,6-beta-D-glucosamine 1,4'-bisphosphate | cytosol | 2.7.1.130 | WP_093240994.1 | -
UDP-sugar hydrolase | H2O + UDP-2,3-bis(3-hydroxytetradecanoyl)glucosamine → 2 H+ + 2,3-Bis(3-hydroxytetradecanoyl)-beta-D-glucosaminyl 1-phosphate + UMP | cytosol | 3.6.1.54 | WP_093244289.1 | -
Endotoxin Synthesis (myristoyl transferase) | KDO(2)-lipid IV(A) with laurate + Myristoyl-ACP (n-C14:0ACP) → Acyl carrier protein + KDO(2)-lipid (A) | cytosol | 2.3.1.243 | - | -
Lipid A transport via ABC system (periplasm) | ATP [cytosol] + H2O [cytosol] + KDO(2)-lipid (A) [cytosol] → ADP [cytosol] + H+ [cytosol] + Phosphate [cytosol] + KDO(2)-lipid (A) [periplasm] | several | - | WP_093239149.1 or WP_093242214.1 | -
Phosphoethanolamine transferase (c-C16:1) | KDO(2)-lipid (A) + Phosphatidylethanolamine (dihexadec-9enoyl, n-C16:1) → 1,2-Diacyl-sn-glycerol (dihexadec-9-enoyl, n-C16:1) + Phosphoethanolamine KDO(2)-lipid (A) | periplasm | - | WP_093239617.1 | -
Phosphoethanolamine lipid A transport via vector (periplasm to extracellular) | Phosphoethanolamine KDO(2)-lipid (A) [periplasm] → Phosphoethanolamine KDO(2)-lipid (A) [extracellular space] | several | - | - | -
Phosphoethanolamine transferase (c-C16:1) | KDO(2)-lipid (A) + Phosphatidylethanolamine (dioctadec-11-enoyl, n-C18:1) → 1,2-Diacyl-sn-glycerol (dioctadec-11-enoyl, n-C18:1) + Phosphoethanolamine KDO(2)-lipid (A) | periplasm | - | WP_093239617.1 | -
Sedoheptulose 7-phosphate isomerase | Sedoheptulose 7-phosphate → D-Glycero-D-manno-heptose 7-phosphate | cytosol | 5.3.1.28 | - | -
D-glycero-D-manno-heptose 7-phosphate kinase | ATP + D-Glycero-D-manno-heptose 7-phosphate → ADP + D-Glycero-D-manno-heptose 1,7-bisphosphate + H+ | cytosol | - | - | -
D-glycero-D-manno-heptose 1,7-bisphosphate phosphatase | D-Glycero-D-manno-heptose 1,7-bisphosphate + H2O → D-Glycero-D-manno-heptose 1-phosphate + Phosphate | cytosol | - | - | -
D-glycero-D-manno-hepose 1-phosphate adenyltransferase | ATP + D-Glycero-D-manno-heptose 1-phosphate + H+ → ADP-D-glycero-D-manno-heptose + Diphosphate | cytosol | 2.7.7.70 | - | -
ADP-D-glycero-D-manno-heptose epimerase | ADP-D-glycero-D-manno-heptose → ADP-L-glycero-D-manno-heptose | cytosol | 5.1.3.20 | - | -
UDP-N-acetylglucosamine 3-dehydrogenase, NAD-dependent | Nicotinamide adenine dinucleotide + UDP-N-acetyl-D-glucosamine ⇌ H+ + Nicotinamide adenine dinucleotide - reduced + UDP-2-acetamido-2-deoxy-alpha-D-ribo-hexopyranos-3-ulose | cytosol | - | WP_093239626.1 | -
UDP-2-acetamido-2-deoxy-alpha-D-ribo-hexopyranos-3-ulose 3-aminotransferase | L-Glutamate + UDP-2-acetamido-2-deoxy-alpha-D-ribo-hexopyranos-3-ulose ⇌ 2-Oxoglutarate + UDP-2-N-acetylglucose-2,3-diamine | cytosol | - | WP_093241023.1 | -
UDP-4''-ketopentose:UDP-4-amino-4-deoxy-L-arabinose aminotransferase | L-Glutamate + UDP-4-keto-pyranose ⇌ 2-Oxoglutarate + Uridine 5''-diphospho-{beta}-4-deoxy-4-amino-L-arabinose | cytosol | 2.6.1.87 | WP_093245310.1 | -
UDP-glucuronate C-4'' decarboxylase | Nicotinamide adenine dinucleotide + UDP-D-glucuronate → CO2 + Nicotinamide adenine dinucleotide - reduced + UDP-4-keto-pyranose | cytosol | 1.1.1.305 | - | -
Transport (cytoplasm to periplasm) | Undecaprenyl phosphate-4-amino-4-deoxy-L-arabinose [cytosol] → Undecaprenyl phosphate-4-amino-4-deoxy-L-arabinose [periplasm] | several | - | - | -

Subsystem: Lipopolysaccharide Biosynthesis / Recycling